Organism: Limosilactobacillus rudii. Proteins placed by automatic annotation (unreviewed entries).

Sub-pathway: GMP from guanine
Step 1 of 1: hypoxanthine phosphoribosyltransferase (EC 2.4.2.8). Genes: hpt (H5S09_07035, A0A7W3YMQ2)
  IMP + diphosphate = hypoxanthine + 5-phospho-alpha-D-ribose 1-diphosphate [RHEA:17973]
  GMP + diphosphate = guanine + 5-phospho-alpha-D-ribose 1-diphosphate [RHEA:25424]
Step 1 of 1: hypoxanthine phosphoribosyltransferase (EC 2.4.2.8). Genes: hpt (H5S09_04965, A0A7W3UKP4)
  GMP + diphosphate = guanine + 5-phospho-alpha-D-ribose 1-diphosphate [RHEA:25424]
  IMP + diphosphate = hypoxanthine + 5-phospho-alpha-D-ribose 1-diphosphate [RHEA:17973]

Pathway: GMP biosynthesis via salvage pathway (purine metabolism) in Limosilactobacillus rudii.
